NAD Metabolism in Vibrio natriegens NBRC 15636 = ATCC 14048 = DSM 759
Subsystem of modelc (27410/27410-group-assigment-12), a genome-scale metabolic model of Vibrio natriegens NBRC 15636 = ATCC 14048 = DSM 759. It holds 5 reactions and 3 genes.
The model file names no subsystems; reactions are grouped by the subsystem or pathway that their identifiers have in BiGG, VMH, KEGG or MetaCyc, so a group may be only a fragment of its pathway.

- ATP + Deamino-NAD+ + L-Glutamine + H2O -> AMP + L-Glutamate + H+ + NAD+ + Diphosphate in the cytosol. Nicotinate-mononucleotide adenylyltransferase (EC 6.3.5.1), encoded by WP_020335374.1.
- H2O + NMN -> Phosphate + N Ribosylnicotinamide C11H15N2O5 in the cytosol. Nicotinamide ribonucleotide phosphohydrolase (EC 3.1.3.5), encoded by WP_014231152.1 or WP_024372975.1.
- Phosphate + N Ribosylnicotinamide C11H15N2O5 <-> H+ + Nicotinamide + Alpha-D-Ribose 1-phosphate in the cytosol. Purine nucleoside phosphorylase (EC 2.4.2.1), no gene assigned.
- ATP + Nicotinate D-ribonucleoside -> ADP + H+ + Nicotinate D-ribonucleotide in the cytosol. Nicotinate D-ribonucleotide synthase (ATP) (EC 2.7.1.173), encoded by WP_014231152.1.
- H2O + Nicotinate D-ribonucleotide -> Phosphate + Nicotinate D-ribonucleoside in the cytosol. 5'-nucleotidase (EC 3.1.3.5), encoded by WP_024372975.1.